Purine nucleoside salvage in Desulfotomaculum copahuensis

Class: Purine metabolism. Proteins placed by automatic annotation (unreviewed entries).

Member: purine-nucleoside phosphorylase (EC 2.4.2.1). Genes: A6M21_00360 (A0A1B7LDW4)
  a purine D-ribonucleoside + phosphate = a purine nucleobase + alpha-D-ribose 1-phosphate [RHEA:19805]
